Purine biosynthesis in Morganella morganii sub morganii KT

Genome GCF_000286435.2 (Gammaproteobacteria); 17 of 20 orthologous groups present.

- PurF, Glutamine phosphoribosylpyrophosphate amidotransferase (COG0034; EC 2.4.2.14): MU9_RS13160 (WP_004235129.1, 505 aa)
- PurD, Phosphoribosylamine-glycine ligase (COG0151; EC 6.3.4.13): MU9_RS03700 (WP_004904118.1, 427 aa)
- PurN, Folate-dependent phosphoribosylglycinamide formyltransferase (COG0299; EC 2.1.2.2): MU9_RS12805 (WP_004235252.1, 210 aa)
- PurT, Formate-dependent phosphoribosylglycinamide formyltransferase (COG0027; EC 2.1.2.-): MU9_RS05685 (WP_036418041.1, 392 aa)
- PurU, Formyltetrahydrofolate hydrolase (COG0788; EC 3.5.1.10): MU9_RS11920 (WP_004238205.1, 282 aa)
- PurL1, Phosphoribosylformylglycinamidine (FGAM) synthase, synthetase domain (COG0046; EC 6.3.5.3): MU9_RS08700 (WP_015422608.1, 1295 aa)
- PurL2, Phosphoribosylformylglycinamidine (FGAM) synthase, glutamine amidotransferase domain (COG0047; EC 6.3.5.3): MU9_RS08700 (WP_015422608.1, 1295 aa)
- PurM, Phosphoribosylaminoimidazole (AIR) synthetase (COG0150; EC 6.3.3.1): MU9_RS12800 (WP_015422770.1, 346 aa)
- PurK, Phosphoribosylaminoimidazole carboxylase (NCAIR synthetase) (COG0026; EC 6.3.4.18): MU9_RS16210 (WP_004237663.1, 356 aa)
- PurE, Phosphoribosylcarboxyaminoimidazole (NCAIR) mutase (COG0041; EC 5.4.99.18): MU9_RS16205 (WP_015422943.1, 174 aa)
- PurC, Phosphoribosylaminoimidazole-succinocarboxamide (SAICAR) synthase (COG0152; EC 6.3.2.6): MU9_RS12680 (WP_004235306.1, 237 aa)
- PurB, Adenylosuccinate lyase (COG0015; EC 4.3.2.2): MU9_RS13765 (WP_004238113.1, 455 aa), MU9_RS17590 (WP_015422996.1, 456 aa)
- PurH, Phosphoribosylaminoimidazolecarboxamide formyltransferase (AICAR transformylase) (COG0138; EC 2.1.2.3): MU9_RS03705 (WP_004904119.1, 529 aa)
- PurA, Adenylosuccinate synthase (COG0104; EC 6.3.4.4): MU9_RS01050 (WP_004241362.1, 432 aa)
- GuaB, IMP dehydrogenase/GMP reductase (COG0516; EC 1.1.1.205): MU9_RS09905 (WP_004237403.1, 488 aa)
- GuaA1, GMP synthase, glutamine amidotransferase domain (COG0518; EC 6.3.5.2): MU9_RS09910 (WP_004237402.1, 525 aa), MU9_RS10405 (WP_004237291.1, 250 aa)
- GuaA2, GMP synthase, PP-ATPase domain/subunit (COG0519; EC 6.3.5.2): MU9_RS09910 (WP_004237402.1, 525 aa)
Not found in this genome: PurS (COG1828), PurP (COG1759), PurO (COG3363)
